MapMan bin: RNA biosynthesis > RNA polymerase I-dependent transcription > transcription termination factor (TTF1)
Species: Manihot esculenta
Database: MapMan bin assignment (MapMan store resource 540)
Identifier: 15.2.6
Parent bin: RNA biosynthesis > RNA polymerase I-dependent transcription

Genes assigned to this bin (2):
- LOC110613056 (uncharacterized LOC110613056)
- LOC110626441 (RNA polymerase I termination factor)
